Glycerol degradation via glycerol kinase pathway in Streptomyces himastatinicus ATCC 53653

Class: Polyol metabolism. Proteins placed by automatic annotation (unreviewed entries).

Sub-pathway: sn-glycerol 3-phosphate from glycerol
Step 1 of 1: glycerol kinase (EC 2.7.1.30). Genes: glpK (SSOG_00695, D9WDS3), glpK (SSOG_07087, D9WF63)
  glycerol + ATP = sn-glycerol 3-phosphate + ADP + H(+) [RHEA:21644]
